# RNA biosynthesis > transcriptional regulation > WRKY transcription factor activity > WRKY-regulatory transcriptional co-factor (VQ)

Organism: Saccharum spontaneum
Source: MapMan bin assignment (PLAZA 5.0)

Genes assigned to this bin (11):
Sspon.01G0004890-1A, Sspon.01G0004890-2D, Sspon.01G0042840-1B, Sspon.01G0056250-1C, Sspon.01G0056250-1P, Sspon.01G0056250-2D, Sspon.03G0006540-1A, Sspon.03G0006540-3C, Sspon.03G0006540-4D, Sspon.03G0044170-1C, Sspon.03G0044170-2D

Identifier: 15.5.22.2
Parent bin: RNA biosynthesis > transcriptional regulation > WRKY transcription factor activity
